Transferases: transferring alkyl or aryl groups, other than methyl groups (EC 2.5) in the metabolic network rhea_YARLI of Yarrowia lipolytica (strain CLIB 122 / E 150) (Yeast) (Candida lipolytica)

- hydroxymethylbilane synthase: hydroxymethylbilane + 4 NH4(+) <=> 4 porphobilinogen + H2O [generic compartment 1]. Genes: HEM3. EC 2.5.1.61
- 3-phosphoshikimate 1-carboxyvinyltransferase: 3-phosphoshikimate + phosphoenolpyruvate <=> 5-O-(1-carboxyvinyl)-3-phosphoshikimate + phosphate [generic compartment 1]. Genes: ARO1. EC 2.5.1.19
- squalene synthase: 2 diphosphate + squalene + NAD(+) <=> NADH + 2 (2E,6E)-farnesyl diphosphate + H(+) [generic compartment 1]. Genes: SQS1. EC 2.5.1.21
- deoxyhypusine synthase: [eIF5A protein]-L-lysine + spermidine <=> [eIF5A protein]-deoxyhypusine + propane-1,3-diamine [generic compartment 1]. Genes: DYS1. EC 2.5.1.46
- 2-(3-amino-3-carboxypropyl)histidine synthase: L-histidyl-[translation elongation factor 2] + S-adenosyl-L-methionine <=> 2-[(3S)-amino-3-carboxypropyl]-L-histidyl-[translation elongation factor 2] + S-methyl-5'-thioadenosine [generic compartment 1]. Genes: DPH1. EC 2.5.1.108
- heme o synthase: diphosphate + Fe(II)-heme o <=> (2E,6E)-farnesyl diphosphate + heme b + H2O [generic compartment 1]. Genes: COX10. EC 2.5.1.141
- squalene synthase: 2 diphosphate + squalene + NADP(+) <=> 2 (2E,6E)-farnesyl diphosphate + NADPH + H(+) [generic compartment 1]. Genes: SQS1. EC 2.5.1.21
